Organism: Setaria italica
Source: MapMan bin assignment (PLAZA 5.0)

Genes assigned to this bin (1):
- Seita.9G474200

MapMan bin: Protein translocation > chloroplast > outer envelope TOC translocation system > receptor GTPase (Toc33/Toc34)
Identifier: 23.1.2.3
Parent bin: Protein translocation > chloroplast > outer envelope TOC translocation system
